Organism: Candidatus Defluviicoccus seviourii. Proteins placed by automatic annotation (unreviewed entries).

Member: anhydro-N-acetylmuramic acid kinase (EC 2.7.1.170). Genes: anmK (DF3PA_60110, A0A564WH24)
  1,6-anhydro-N-acetyl-beta-muramate + ATP + H2O = N-acetyl-D-muramate 6-phosphate + ADP + H(+) [RHEA:24952]

Pathway: peptidoglycan recycling (cell wall biogenesis) in Candidatus Defluviicoccus seviourii.
